Pathway: Fatty acid biosynthesis - Amaranthus tricolor (tampala)
KEGG pathway atri00061
Organism: Amaranthus tricolor (tampala) (Eukaryotes > Plants > Eudicots > Amaranth family)
The steps and any description are KEGG's general ones. This genome's genes are matched to them by orthology.
Class: Metabolism > Lipid metabolism

[Fatty acid biosynthesis, elongation (module M00083, complete in this genome)]
Step 1: Acetyl-[acyl-carrier protein] + Malonyl-[acyl-carrier protein] => Acetoacetyl-[acp]. Acetyl-[acyl-carrier protein] + Malonyl-[acyl-carrier protein] <=> Acetoacetyl-[acp] + CO2 + Acyl-carrier protein (R04355, EC 2.3.1.179). Catalysed by 3-oxoacyl-[acyl-carrier-protein] synthase II: 130806089, 130823835, 130824132, 130814499, 130814944.
Step 2: Acetoacetyl-[acp] <=> (3R)-3-Hydroxybutanoyl-[acyl-carrier protein]. (3R)-3-Hydroxybutanoyl-[acyl-carrier protein] + NADP+ <=> Acetoacetyl-[acp] + NADPH + H+ (R04533, EC 1.1.1.100). Catalysed by 3-oxoacyl-[acyl-carrier protein] reductase: 130821448, 130825965, 130825966.
Step 3: (3R)-3-Hydroxybutanoyl-[acyl-carrier protein] <=> But-2-enoyl-[acyl-carrier protein]. (3R)-3-Hydroxybutanoyl-[acyl-carrier protein] <=> But-2-enoyl-[acyl-carrier protein] + H2O (R04428, EC 4.2.1.59). Catalysed by 3-hydroxyacyl-[acyl-carrier-protein] dehydratase: 130805051.
Step 4: But-2-enoyl-[acyl-carrier protein] <=> Butyryl-[acp]. Butyryl-[acp] + NAD+ <=> But-2-enoyl-[acyl-carrier protein] + NADH + H+ (R04429, EC 1.3.1.9). Catalysed by enoyl-[acyl-carrier protein] reductase I: 130796880, 130817400. Alternatively: Butyryl-[acp] + NADP+ <=> But-2-enoyl-[acyl-carrier protein] + NADPH + H+ (R04430, EC 1.3.1.10, 1.3.1.-). Catalysed by enoyl-[acyl-carrier protein] reductase I: 130796880, 130817400; mitochondrial enoyl-[acyl-carrier protein] reductase / trans-2-enoyl-CoA reductase: 130827260.
Step 5: Butyryl-[acp] + Malonyl-[acyl-carrier protein] => 3-Oxohexanoyl-[acp]. Butyryl-[acp] + Malonyl-[acyl-carrier protein] <=> 3-Oxohexanoyl-[acp] + CO2 + Acyl-carrier protein (R04952, EC 2.3.1.179). Catalysed by 3-oxoacyl-[acyl-carrier-protein] synthase II: 130806089, 130823835, 130824132, 130814499, 130814944.
Step 6: 3-Oxohexanoyl-[acp] <=> (3R)-3-Hydroxyhexanoyl-[acyl-carrier protein]. (3R)-3-Hydroxyhexanoyl-[acyl-carrier protein] + NADP+ <=> 3-Oxohexanoyl-[acp] + NADPH + H+ (R04953, EC 1.1.1.100). Catalysed by 3-oxoacyl-[acyl-carrier protein] reductase: 130821448, 130825965, 130825966.
Step 7: (3R)-3-Hydroxyhexanoyl-[acyl-carrier protein] <=> trans-Hex-2-enoyl-[acp]. (3R)-3-Hydroxyhexanoyl-[acyl-carrier protein] <=> trans-Hex-2-enoyl-[acp] + H2O (R04954, EC 4.2.1.59). Catalysed by 3-hydroxyacyl-[acyl-carrier-protein] dehydratase: 130805051.
Step 8: trans-Hex-2-enoyl-[acp] <=> Hexanoyl-[acp]. Hexanoyl-[acp] + NAD+ <=> trans-Hex-2-enoyl-[acp] + NADH + H+ (R04955, EC 1.3.1.9). Catalysed by enoyl-[acyl-carrier protein] reductase I: 130796880, 130817400. Alternatively: Hexanoyl-[acp] + NADP+ <=> trans-Hex-2-enoyl-[acp] + NADPH + H+ (R04956, EC 1.3.1.10, 1.3.1.-). Catalysed by enoyl-[acyl-carrier protein] reductase I: 130796880, 130817400; mitochondrial enoyl-[acyl-carrier protein] reductase / trans-2-enoyl-CoA reductase: 130827260.
Step 9: Hexanoyl-[acp] + Malonyl-[acyl-carrier protein] => 3-Oxooctanoyl-[acp]. Hexanoyl-[acp] + Malonyl-[acyl-carrier protein] <=> 3-Oxooctanoyl-[acp] + CO2 + Acyl-carrier protein (R04957, EC 2.3.1.179). Catalysed by 3-oxoacyl-[acyl-carrier-protein] synthase II: 130806089, 130823835, 130824132, 130814499, 130814944.
Step 10: 3-Oxooctanoyl-[acp] <=> (3R)-3-Hydroxyoctanoyl-[acyl-carrier protein]. (3R)-3-Hydroxyoctanoyl-[acyl-carrier protein] + NADP+ <=> 3-Oxooctanoyl-[acp] + NADPH + H+ (R04536, EC 1.1.1.100). Catalysed by 3-oxoacyl-[acyl-carrier protein] reductase: 130821448, 130825965, 130825966.
Step 11: (3R)-3-Hydroxyoctanoyl-[acyl-carrier protein] <=> trans-Oct-2-enoyl-[acp]. (3R)-3-Hydroxyoctanoyl-[acyl-carrier protein] <=> trans-Oct-2-enoyl-[acp] + H2O (R04537, EC 4.2.1.59). Catalysed by 3-hydroxyacyl-[acyl-carrier-protein] dehydratase: 130805051.
Step 12: trans-Oct-2-enoyl-[acp] <=> Octanoyl-[acp]. Octanoyl-[acp] + NAD+ <=> trans-Oct-2-enoyl-[acp] + NADH + H+ (R04958, EC 1.3.1.9). Catalysed by enoyl-[acyl-carrier protein] reductase I: 130796880, 130817400. Alternatively: Octanoyl-[acp] + NADP+ <=> trans-Oct-2-enoyl-[acp] + NADPH + H+ (R04959, EC 1.3.1.10, 1.3.1.-). Catalysed by enoyl-[acyl-carrier protein] reductase I: 130796880, 130817400; mitochondrial enoyl-[acyl-carrier protein] reductase / trans-2-enoyl-CoA reductase: 130827260.
Step 13: Octanoyl-[acp] + Malonyl-[acyl-carrier protein] => 3-Oxodecanoyl-[acp]. Octanoyl-[acp] + Malonyl-[acyl-carrier protein] <=> 3-Oxodecanoyl-[acp] + CO2 + Acyl-carrier protein (R04960, EC 2.3.1.179). Catalysed by 3-oxoacyl-[acyl-carrier-protein] synthase II: 130806089, 130823835, 130824132, 130814499, 130814944.
Step 14: 3-Oxodecanoyl-[acp] <=> (3R)-3-Hydroxydecanoyl-[acyl-carrier protein]. (3R)-3-Hydroxydecanoyl-[acyl-carrier protein] + NADP+ <=> 3-Oxodecanoyl-[acp] + NADPH (R04534, EC 1.1.1.100). Catalysed by 3-oxoacyl-[acyl-carrier protein] reductase: 130821448, 130825965, 130825966.
Step 15: (3R)-3-Hydroxydecanoyl-[acyl-carrier protein] <=> trans-Dec-2-enoyl-[acp]. (3R)-3-Hydroxydecanoyl-[acyl-carrier protein] <=> trans-Dec-2-enoyl-[acp] + H2O (R04535, EC 4.2.1.59). Catalysed by 3-hydroxyacyl-[acyl-carrier-protein] dehydratase: 130805051.
Step 16: trans-Dec-2-enoyl-[acp] <=> Decanoyl-[acp]. Decanoyl-[acp] + NAD+ <=> trans-Dec-2-enoyl-[acp] + NADH + H+ (R04961, EC 1.3.1.9). Catalysed by enoyl-[acyl-carrier protein] reductase I: 130796880, 130817400. Alternatively: Decanoyl-[acp] + NADP+ <=> trans-Dec-2-enoyl-[acp] + NADPH + H+ (R04962, EC 1.3.1.10, 1.3.1.-). Catalysed by enoyl-[acyl-carrier protein] reductase I: 130796880, 130817400; mitochondrial enoyl-[acyl-carrier protein] reductase / trans-2-enoyl-CoA reductase: 130827260.
Step 17: Decanoyl-[acp] + Malonyl-[acyl-carrier protein] => 3-Oxododecanoyl-[acp]. Decanoyl-[acp] + Malonyl-[acyl-carrier protein] <=> 3-Oxododecanoyl-[acp] + CO2 + Acyl-carrier protein (R04963, EC 2.3.1.179). Catalysed by 3-oxoacyl-[acyl-carrier-protein] synthase II: 130806089, 130823835, 130824132, 130814499, 130814944.
Step 18: 3-Oxododecanoyl-[acp] <=> (3R)-3-Hydroxydodecanoyl-[acyl-carrier protein]. (3R)-3-Hydroxydodecanoyl-[acyl-carrier protein] + NADP+ <=> 3-Oxododecanoyl-[acp] + NADPH + H+ (R04964, EC 1.1.1.100). Catalysed by 3-oxoacyl-[acyl-carrier protein] reductase: 130821448, 130825965, 130825966.
Step 19: (3R)-3-Hydroxydodecanoyl-[acyl-carrier protein] <=> trans-Dodec-2-enoyl-[acp]. (3R)-3-Hydroxydodecanoyl-[acyl-carrier protein] <=> trans-Dodec-2-enoyl-[acp] + H2O (R04965, EC 4.2.1.59). Catalysed by 3-hydroxyacyl-[acyl-carrier-protein] dehydratase: 130805051.
Step 20: trans-Dodec-2-enoyl-[acp] <=> Dodecanoyl-[acyl-carrier protein]. Dodecanoyl-[acyl-carrier protein] + NAD+ <=> trans-Dodec-2-enoyl-[acp] + NADH + H+ (R04724, EC 1.3.1.9). Catalysed by enoyl-[acyl-carrier protein] reductase I: 130796880, 130817400. Alternatively: Dodecanoyl-[acyl-carrier protein] + NADP+ <=> trans-Dodec-2-enoyl-[acp] + NADPH + H+ (R04725, EC 1.3.1.10, 1.3.1.-). Catalysed by enoyl-[acyl-carrier protein] reductase I: 130796880, 130817400; mitochondrial enoyl-[acyl-carrier protein] reductase / trans-2-enoyl-CoA reductase: 130827260.
Step 21: Dodecanoyl-[acyl-carrier protein] + Malonyl-[acyl-carrier protein] => 3-Oxotetradecanoyl-[acp]. Dodecanoyl-[acyl-carrier protein] + Malonyl-[acyl-carrier protein] <=> 3-Oxotetradecanoyl-[acp] + CO2 + Acyl-carrier protein (R04726, EC 2.3.1.179). Catalysed by 3-oxoacyl-[acyl-carrier-protein] synthase II: 130806089, 130823835, 130824132, 130814499, 130814944.
Step 22: 3-Oxotetradecanoyl-[acp] <=> (3R)-3-Hydroxytetradecanoyl-[acyl-carrier protein]. (3R)-3-Hydroxytetradecanoyl-[acyl-carrier protein] + NADP+ <=> 3-Oxotetradecanoyl-[acp] + NADPH + H+ (R04566, EC 1.1.1.100). Catalysed by 3-oxoacyl-[acyl-carrier protein] reductase: 130821448, 130825965, 130825966.
Step 23: (3R)-3-Hydroxytetradecanoyl-[acyl-carrier protein] <=> trans-Tetradec-2-enoyl-[acp]. (3R)-3-Hydroxytetradecanoyl-[acyl-carrier protein] <=> trans-Tetradec-2-enoyl-[acp] + H2O (R04568, EC 4.2.1.59). Catalysed by 3-hydroxyacyl-[acyl-carrier-protein] dehydratase: 130805051.
Step 24: trans-Tetradec-2-enoyl-[acp] <=> Tetradecanoyl-[acp]. Tetradecanoyl-[acp] + NAD+ <=> trans-Tetradec-2-enoyl-[acp] + NADH + H+ (R04966, EC 1.3.1.9). Catalysed by enoyl-[acyl-carrier protein] reductase I: 130796880, 130817400. Alternatively: Tetradecanoyl-[acp] + NADP+ <=> trans-Tetradec-2-enoyl-[acp] + NADPH + H+ (R04967, EC 1.3.1.10, 1.3.1.-). Catalysed by enoyl-[acyl-carrier protein] reductase I: 130796880, 130817400; mitochondrial enoyl-[acyl-carrier protein] reductase / trans-2-enoyl-CoA reductase: 130827260.
Step 25: Tetradecanoyl-[acp] + Malonyl-[acyl-carrier protein] => 3-Oxohexadecanoyl-[acp]. Tetradecanoyl-[acp] + Malonyl-[acyl-carrier protein] <=> 3-Oxohexadecanoyl-[acp] + CO2 + Acyl-carrier protein (R04968, EC 2.3.1.179). Catalysed by 3-oxoacyl-[acyl-carrier-protein] synthase II: 130806089, 130823835, 130824132, 130814499, 130814944.
Step 26: 3-Oxohexadecanoyl-[acp] <=> (3R)-3-Hydroxypalmitoyl-[acyl-carrier protein]. (3R)-3-Hydroxypalmitoyl-[acyl-carrier protein] + NADP+ <=> 3-Oxohexadecanoyl-[acp] + NADPH + H+ (R04543, EC 1.1.1.100). Catalysed by 3-oxoacyl-[acyl-carrier protein] reductase: 130821448, 130825965, 130825966.
Step 27: (3R)-3-Hydroxypalmitoyl-[acyl-carrier protein] <=> trans-Hexadec-2-enoyl-[acp]. (3R)-3-Hydroxypalmitoyl-[acyl-carrier protein] <=> trans-Hexadec-2-enoyl-[acp] + H2O (R04544, EC 4.2.1.59). Catalysed by 3-hydroxyacyl-[acyl-carrier-protein] dehydratase: 130805051.
Step 28: trans-Hexadec-2-enoyl-[acp] <=> Hexadecanoyl-[acp]. Hexadecanoyl-[acp] + NAD+ <=> trans-Hexadec-2-enoyl-[acp] + NADH + H+ (R04969, EC 1.3.1.9). Catalysed by enoyl-[acyl-carrier protein] reductase I: 130796880, 130817400. Alternatively: Hexadecanoyl-[acp] + NADP+ <=> trans-Hexadec-2-enoyl-[acp] + NADPH + H+ (R04970, EC 1.3.1.10, 1.3.1.-). Catalysed by enoyl-[acyl-carrier protein] reductase I: 130796880, 130817400; mitochondrial enoyl-[acyl-carrier protein] reductase / trans-2-enoyl-CoA reductase: 130827260.

[Fatty acid biosynthesis, initiation (module M00082, complete in this genome)]
Step 1: Acetyl-CoA <=> Malonyl-CoA. ATP + Acetyl-CoA + HCO3- <=> ADP + Orthophosphate + Malonyl-CoA (R00742, EC 6.4.1.2). Catalysed by acetyl-CoA carboxylase, biotin carboxylase subunit: 130824375, 130815077; acetyl-CoA carboxylase carboxyl transferase subunit alpha: 130810228, 130803468; acetyl-CoA carboxylase carboxyl transferase subunit beta: 130797914, 130826954, 130811453, 130813169, accD (73918799), 130802105; acetyl-CoA carboxylase biotin carboxyl carrier protein: 130798332, 130811217; acetyl-CoA carboxylase / biotin carboxylase 1: 130810060.
Step 2: Malonyl-CoA => Malonyl-[acyl-carrier protein]. Malonyl-CoA + Acyl-carrier protein <=> CoA + Malonyl-[acyl-carrier protein] (R01626, EC 2.3.1.39). Catalysed by [acyl-carrier-protein] S-malonyltransferase: 130827270.
Step 3: From the substrate of step 1: Acetyl-CoA => Acetyl-[acyl-carrier protein]. Reaction R01624. No gene is listed for this step.
Step 4: Acetyl-[acyl-carrier protein] + Malonyl-[acyl-carrier protein] => Acetoacetyl-[acp]. Reaction R04355 (130806089, 130823835, 130824132, 130814499, 130814944), as in step 1 of module M00083.
- Alternative to steps 3-4: Acetyl-CoA + Malonyl-[acyl-carrier protein] => Acetoacetyl-[acp]. Acetyl-CoA + Malonyl-[acyl-carrier protein] <=> Acetoacetyl-[acp] + CoA + CO2 (R10707, EC 2.3.1.180). Catalysed by 3-oxoacyl-[acyl-carrier-protein] synthase III: 130818757, 130799995.

[Further reactions]
- Hexadecanoic acid => Palmitoyl-CoA. ATP + Hexadecanoic acid + CoA <=> AMP + Palmitoyl-CoA + Diphosphate (R01280, EC 6.2.1.3). Catalysed by long-chain-fatty-acid---CoA ligase: 130818990, 130806034, 130809607, 130809862, 130799585, 130799896, 130828356, 130800856, 130814508.
- Acyl-[acyl-carrier protein] + Malonyl-[acyl-carrier protein] => 3-Oxoacyl-[acyl-carrier protein]. Acyl-[acyl-carrier protein] + Malonyl-[acyl-carrier protein] <=> 3-Oxoacyl-[acyl-carrier protein] + CO2 + Acyl-carrier protein (R02768, EC 2.3.1.179). Catalysed by 3-oxoacyl-[acyl-carrier-protein] synthase II: 130806089, 130823835, 130824132, 130814499, 130814944.
- 3-Oxoacyl-[acyl-carrier protein] <=> (3R)-3-Hydroxyacyl-[acyl-carrier protein]. (3R)-3-Hydroxyacyl-[acyl-carrier protein] + NADP+ <=> 3-Oxoacyl-[acyl-carrier protein] + NADPH + H+ (R02767, EC 1.1.1.100). Catalysed by 3-oxoacyl-[acyl-carrier protein] reductase: 130821448, 130825965, 130825966.
- (3R)-3-Hydroxyacyl-[acyl-carrier protein] <=> trans-2,3-Dehydroacyl-[acyl-carrier protein]. (3R)-3-Hydroxyacyl-[acyl-carrier protein] <=> trans-2,3-Dehydroacyl-[acyl-carrier protein] + H2O (R10208, EC 4.2.1.59). Catalysed by 3-hydroxyacyl-[acyl-carrier-protein] dehydratase: 130805051.
- trans-2,3-Dehydroacyl-[acyl-carrier protein] <=> Acyl-[acyl-carrier protein]. Acyl-[acyl-carrier protein] + NAD+ <=> trans-2,3-Dehydroacyl-[acyl-carrier protein] + NADH + H+ (R01403, EC 1.3.1.9). Catalysed by enoyl-[acyl-carrier protein] reductase I: 130796880, 130817400.
- trans-2,3-Dehydroacyl-[acyl-carrier protein] <=> Acyl-[acyl-carrier protein]. Acyl-[acyl-carrier protein] + NADP+ <=> trans-2,3-Dehydroacyl-[acyl-carrier protein] + NADPH + H+ (R01404, EC 1.3.1.10, 1.3.1.-). Catalysed by enoyl-[acyl-carrier protein] reductase I: 130796880, 130817400; mitochondrial enoyl-[acyl-carrier protein] reductase / trans-2-enoyl-CoA reductase: 130827260.
- Hexadecanoyl-[acp] + Malonyl-[acyl-carrier protein] => 3-Oxostearoyl-[acp]. Hexadecanoyl-[acp] + Malonyl-[acyl-carrier protein] <=> 3-Oxostearoyl-[acp] + Acyl-carrier protein + CO2 (R07762, EC 2.3.1.179). Catalysed by 3-oxoacyl-[acyl-carrier-protein] synthase II: 130806089, 130823835, 130824132, 130814499, 130814944.
- 3-Oxostearoyl-[acp] <=> (3R)-3-Hydroxyoctadecanoyl-[acyl-carrier protein]. 3-Oxostearoyl-[acp] + NADPH + H+ <=> (3R)-3-Hydroxyoctadecanoyl-[acyl-carrier protein] + NADP+ (R07763, EC 1.1.1.100). Catalysed by 3-oxoacyl-[acyl-carrier protein] reductase: 130821448, 130825965, 130825966.
- (3R)-3-Hydroxyoctadecanoyl-[acyl-carrier protein] <=> (2E)-Octadecenoyl-[acp]. (3R)-3-Hydroxyoctadecanoyl-[acyl-carrier protein] <=> (2E)-Octadecenoyl-[acp] + H2O (R07764, EC 2.3.1.-, 4.2.1.-). Catalysed by 3-hydroxyacyl-[acyl-carrier-protein] dehydratase: 130805051.
- (2E)-Octadecenoyl-[acp] <=> Octadecanoyl-[acyl-carrier protein]. (2E)-Octadecenoyl-[acp] + NADH + H+ <=> Octadecanoyl-[acyl-carrier protein] + NAD+ (R07765, EC 1.3.1.9). Catalysed by enoyl-[acyl-carrier protein] reductase I: 130796880, 130817400.
- Octadecanoyl-[acyl-carrier protein] => Oleoyl-[acyl-carrier protein]. Octadecanoyl-[acyl-carrier protein] + 2 Reduced ferredoxin + Oxygen + 2 H+ <=> Oleoyl-[acyl-carrier protein] + 2 Oxidized ferredoxin + 2 H2O (R03370, EC 1.14.19.2). Catalysed by acyl-[acyl-carrier protein] desaturase: 130797039, 130826343, 130817911.
- Oleoyl-[acyl-carrier protein] => (9Z)-Octadecenoic acid. Oleoyl-[acyl-carrier protein] + H2O <=> Acyl-carrier protein + (9Z)-Octadecenoic acid (R02814, EC 3.1.2.14). Catalysed by fatty acyl-ACP thioesterase A: 130827427, 130813062.
- Octadecanoyl-[acyl-carrier protein] => Octadecanoic acid. Octadecanoyl-[acyl-carrier protein] + H2O <=> Acyl-carrier protein + Octadecanoic acid (R08163, EC 3.1.2.14). Catalysed by fatty acyl-ACP thioesterase A: 130827427, 130813062.
- Octanoyl-[acp] => Octanoic acid. Octanoyl-[acp] + H2O <=> Acyl-carrier protein + Octanoic acid (R08157, EC 3.1.2.21). Catalysed by fatty acyl-ACP thioesterase B: 130824560, 130798165, 130812636, 130815246.
- Decanoyl-[acp] => Decanoic acid. Decanoyl-[acp] + H2O <=> Acyl-carrier protein + Decanoic acid (R08158, EC 3.1.2.21). Catalysed by fatty acyl-ACP thioesterase B: 130824560, 130798165, 130812636, 130815246.
- Dodecanoyl-[acyl-carrier protein] => Dodecanoic acid. Dodecanoyl-[acyl-carrier protein] + H2O <=> Acyl-carrier protein + Dodecanoic acid (R04014, EC 3.1.2.14, 3.1.2.21). Catalysed by fatty acyl-ACP thioesterase B: 130824560, 130798165, 130812636, 130815246.
- Tetradecanoyl-[acp] => Tetradecanoic acid. Tetradecanoyl-[acp] + H2O <=> Acyl-carrier protein + Tetradecanoic acid (R08159, EC 3.1.2.14). Catalysed by fatty acyl-ACP thioesterase B: 130824560, 130798165, 130812636, 130815246.
- Hexadecanoyl-[acp] => Hexadecanoic acid. Hexadecanoyl-[acp] + H2O <=> Acyl-carrier protein + Hexadecanoic acid (R01706, EC 3.1.2.14). Catalysed by fatty acyl-ACP thioesterase B: 130824560, 130798165, 130812636, 130815246.
- Hexadecanoyl-[acp] => Hexadecenoyl-[acyl-carrier protein]. Hexadecanoyl-[acp] + 2 Reduced ferredoxin + Oxygen + 2 H+ <=> Hexadecenoyl-[acyl-carrier protein] + 2 Oxidized ferredoxin + 2 H2O (R08161, EC 1.14.19.2). Catalysed by acyl-[acyl-carrier protein] desaturase: 130797039, 130826343, 130817911.
- Hexadecenoyl-[acyl-carrier protein] => (9Z)-Hexadecenoic acid. Hexadecenoyl-[acyl-carrier protein] + H2O <=> Acyl-carrier protein + (9Z)-Hexadecenoic acid (R08162, EC 3.1.2.14). Catalysed by fatty acyl-ACP thioesterase A: 130827427, 130813062.
- Long-chain fatty acid => Long-chain acyl-CoA. ATP + Long-chain fatty acid + CoA <=> AMP + Diphosphate + Long-chain acyl-CoA (R00390, EC 6.2.1.3). Catalysed by long-chain-fatty-acid---CoA ligase: 130818990, 130806034, 130809607, 130809862, 130799585, 130799896, 130828356, 130800856, 130814508.
- Malonate => Malonyl-CoA. ATP + Malonate + CoA <=> AMP + Diphosphate + Malonyl-CoA (R12300, EC 6.2.1.76, 6.2.1.-). Catalysed by malonyl-CoA/methylmalonyl-CoA synthetase: 130813855.
- Long-chain acyl-[acyl-carrier protein] => Long-chain fatty acid. Long-chain acyl-[acyl-carrier protein] + H2O <=> Acyl-carrier protein + Long-chain fatty acid (R12329, EC 3.1.2.14, 3.1.2.21). Catalysed by fatty acyl-ACP thioesterase B: 130824560, 130798165, 130812636, 130815246; fatty acyl-ACP thioesterase A: 130827427, 130813062.

[Compounds on the reference map, across all species]
Acetyl-CoA; Malonyl-CoA; Palmitoyl-CoA; Acyl-[acyl-carrier protein]; Acyl-carrier protein; Hexadecanoic acid; Malonate; Long-chain fatty acid; 3-Oxoacyl-[acyl-carrier protein]; trans-2,3-Dehydroacyl-[acyl-carrier protein]; (9Z)-Octadecenoic acid; Oleoyl-[acyl-carrier protein]; Malonyl-[acyl-carrier protein]; (3R)-3-Hydroxyacyl-[acyl-carrier protein]; Octadecanoic acid; Decanoic acid; Dodecanoic acid; Long-chain acyl-CoA; Acetyl-[acyl-carrier protein]; Octadecanoyl-[acyl-carrier protein]; cis-Dec-3-enoyl-[acp]; But-2-enoyl-[acyl-carrier protein]; (3R)-3-Hydroxybutanoyl-[acyl-carrier protein]; (3R)-3-Hydroxydecanoyl-[acyl-carrier protein]; (3R)-3-Hydroxyoctanoyl-[acyl-carrier protein]; (3R)-3-Hydroxypalmitoyl-[acyl-carrier protein]; (3R)-3-Hydroxytetradecanoyl-[acyl-carrier protein]; Dodecanoyl-[acyl-carrier protein]; Acetoacetyl-[acp]; Butyryl-[acp]; 3-Oxohexanoyl-[acp]; (3R)-3-Hydroxyhexanoyl-[acyl-carrier protein]; trans-Hex-2-enoyl-[acp]; Hexanoyl-[acp]; 3-Oxooctanoyl-[acp]; trans-Oct-2-enoyl-[acp]; Octanoyl-[acp]; 3-Oxodecanoyl-[acp]; trans-Dec-2-enoyl-[acp]; Decanoyl-[acp]; 3-Oxododecanoyl-[acp]; (3R)-3-Hydroxydodecanoyl-[acyl-carrier protein]; trans-Dodec-2-enoyl-[acp]; 3-Oxotetradecanoyl-[acp]; trans-Tetradec-2-enoyl-[acp]; Tetradecanoyl-[acp]; 3-Oxohexadecanoyl-[acp]; trans-Hexadec-2-enoyl-[acp]; Hexadecanoyl-[acp]; Octanoic acid; Tetradecanoic acid; (9Z)-Hexadecenoic acid; 3-Oxostearoyl-[acp]; (3R)-3-Hydroxyoctadecanoyl-[acyl-carrier protein]; (2E)-Octadecenoyl-[acp]; Hexadecenoyl-[acyl-carrier protein]; Long-chain acyl-[acyl-carrier protein]; n-7 Unsaturated acyl-[acyl-carrier protein]

[Modules complete in this genome]
- beta-Oxidation, acyl-CoA synthesis (M00086)
- Fatty acid biosynthesis, initiation (M00082)
- Fatty acid biosynthesis, elongation (M00083)

[Related pathways]
- Citrate cycle (TCA cycle); Fatty acid elongation; Fatty acid degradation; beta-Alanine metabolism; Glycerolipid metabolism; Glycerophospholipid metabolism; Pyruvate metabolism; Lipoic acid metabolism
